Organism: Brassica napus
Source: MapMan bin assignment (PLAZA 5.0)

Genes assigned to this bin (2):
- A06p36470
- C07p42020

MapMan bin: Phytohormone action > gibberellin > biosynthesis > ent-kaurenoic acid oxidase
Identifier: 11.6.1.4
Parent bin: Phytohormone action > gibberellin > biosynthesis
